Gluconeogenesis in Pseudomonas protegens Pf-5

Class: Carbohydrate biosynthesis. Proteins placed by automatic annotation (unreviewed entries).

Member: pyruvate, water dikinase (EC 2.7.9.2). Genes: ppsA (PFL_1869, Q4KFJ5)
  pyruvate + ATP + H2O = phosphoenolpyruvate + AMP + phosphate + 2 H(+) [RHEA:11364]
